Organism: Methylibium sp. Pch-M
Category: Metabolite Pathway / Metabolic
Propagated by homology from SMP0002112

Summary
L-lyxose is a sugar and a monosaccharide containing five carbon atoms and aldehyde group. Wild-type E.coli can't utilize L-lyxose as its source of carbon and energy. In mutated E.coli, it can metabolize l-lyxose through utilization of enzymes of the rhamnose, arabinose and 2,3-diketo-L-gulonate systems. β-L-lyxopyranose enter cell by L-rhamnose-proton symporter, then convert to l-xylulose by L-rhamnose isomerase. L-xylulose is further metabolized to L-xylulose-5-phosphate with energy ATP. Putative L-ribulose-5-phosphate 3-epimerase can convert L-xylulose -5-phosphate to L-ribulose 5-phosphate, and L-ribulose 5-phosphate 4-epimerase can catalyze L-ribulose 5-phosphate to xylulose 5-phosphate for further pentose phosphate.

Compounds and other labels in the diagram
 L-ribulose 5-phosphate; L-xylulose; L-xylulose -5-phosphate; Phosphate; Protein; Xylulose 5-phosphate; β-L-lyxopyranose

Pathway: L-Lyxose Degradation (SMP0533213)